Organism: Arabidopsis thaliana
Source: MapMan bin assignment (MapMan store resource 532)

Genes assigned to this bin (2):
- SRT1 (sirtuin 1)
- SRT2 (sirtuin 2)

MapMan bin: Chromatin organisation > post-translational histone modification > histone acetylation > SIRTUIN-type histone deacetylase (SRT)
Identifier: 12.3.2.5
Parent bin: Chromatin organisation > post-translational histone modification > histone acetylation
